5-phospho-alpha-D-ribose 1-diphosphate biosynthesis in Ancylomarina salipaludis

Class: Metabolic intermediate biosynthesis. Proteins placed by automatic annotation (unreviewed entries).

Sub-pathway: 5-phospho-alpha-D-ribose 1-diphosphate from D-ribose 5-phosphate (route I)
Step 1 of 1: ribose-phosphate diphosphokinase (EC 2.7.6.1). Genes: prs (EO244_03625, A0A4Q1JP82)
  D-ribose 5-phosphate + ATP = 5-phospho-alpha-D-ribose 1-diphosphate + AMP + H(+) [RHEA:15609]

Not placed at a step:
Member: phosphopentomutase (EC 5.4.2.7). Genes: deoB (EO244_06445, A0A4Q1JP29)
  2-deoxy-alpha-D-ribose 1-phosphate = 2-deoxy-D-ribose 5-phosphate [RHEA:27658]
  alpha-D-ribose 1-phosphate = D-ribose 5-phosphate [RHEA:18793]
